One subsystem of EMBL GEMs Ketogulonicigenium robustum SPU B003, a genome-scale metabolic model of Ketogulonicigenium robustum SPU B003: 8 reactions and 5 genes.
The model file names no subsystems; reactions are grouped by the subsystem or pathway that their identifiers have in BiGG, VMH, KEGG or MetaCyc, so a group may be only a fragment of its pathway.

reaction | equation | compartment | EC | gene rule | PMID
Acetyl-CoA synthetase | Acetate + ATP + CoA -> Acetyl-CoA + AMP + Diphosphate | cytosol | 6.2.1.1 | WP_085786399.1 | -
Alcohol dehydrogenase (ethanol) | Ethanol + NAD+ <-> Acetaldehyde + H+ + NADH | cytosol | 1.1.1.71 | WP_085785225.1 | -
Aldose reductase (acetol) | Acetol + H+ + NADPH -> (S)-Propane-1,2-diol + NADP+ | cytosol | - | - | -
D-Lactaldehyde NAD+ oxidoreductase (glutathione-formylating) | Reduced glutathione + D-Lactaldehyde + NAD+ <-> H+ + (R)-S-Lactoylglutathione + NADH | cytosol | - | WP_085785225.1 | -
D-lactate dehydrogenase | D-Lactate + NAD+ <-> H+ + NADH + Pyruvate | cytosol | 1.1.1.28 | WP_085785523.1 | -
Pyruvate formate lyase | CoA + Pyruvate -> Acetyl-CoA + Formate | cytosol | 2.3.1.54 | - | -
L LACD | L-Lactate + 2 Ferricytochrome c -> Pyruvate + 2 Ferrocytochrome c C42H53FeN8O6S2 | cytosol | - | WP_085786618.1 | -
Oxaloacetate decarboxylase | H+ + Oxaloacetate -> CO2 + Pyruvate | cytosol | 4.1.1.3 | WP_085787458.1 | -

Subsystem: Pyruvate metabolism